Pyrimidine degradation in Ferroglobus placidus DSM 10642

Genome GCF_000025505.1 (Euryarchaeota); 5 of 7 orthologous groups present.

- SsuD, Pyrimidine monooxygenase RutA (COG2141; EC 1.14.99.46): FERP_RS00265 (WP_012964594.1, 338 aa), FERP_RS03705 (WP_012965256.1, 332 aa), FERP_RS05935 (WP_012965692.1, 354 aa)
  (1) uracil + FMNH2 + NADH + O2 = (Z)-3-ureidoacrylate + FMN + NAD(+) + H2O + H(+). (2) thymine + FMNH2 + NADH + O2 = (Z)-2-methylureidoacrylate + FMN + NAD(+) + H2O + H(+)
- PncA, Ureidoacrylate amidohydrolase (COG1335; EC 3.5.1.110): FERP_RS06095 (WP_012965724.1, 178 aa), FERP_RS10545 (WP_012966570.1, 180 aa)
  (1) (Z)-3-ureidoacrylate + H2O + H(+) = (Z)-3-aminoacrylate + NH4(+) + CO2. (2) (Z)-2-methylureidoacrylate + H2O + H(+) = (Z)-2-methylaminoacrylate + NH4(+) + CO2
- RidA, Enamine deaminase RidA (COG0251; EC 3.5.99.10): FERP_RS07560 (WP_012966010.1, 122 aa)
  (1) 2-iminobutanoate + H2O = 2-oxobutanoate + NH4(+). (2) 2-iminopropanoate + H2O = pyruvate + NH4(+)
- NfnB, Malonic semialdehyde reductase (COG0778; EC 1.1.1.298): FERP_RS04000 (WP_012965310.1, 194 aa), FERP_RS04720 (WP_048086464.1, 172 aa)
  3-hydroxypropanoate + NADP(+) = 3-oxopropanoate + NADPH + H(+)
- RutF, NADH-flavin reductase (COG1853; EC 1.5.1.42): FERP_RS07970 (WP_012966087.1, 172 aa), FERP_RS12600 (WP_012966960.1, 177 aa), FERP_RS12730 (WP_012966981.1, 170 aa)
  FMNH2 + NAD(+) = FMN + NADH + 2 H(+)
Not found in this genome: YdfG (COG4221), UraA (COG2233)
